7-cyano-7-deazaguanine biosynthesis in Flavobacterium lacus

Class: Purine metabolism. Proteins placed by automatic annotation (unreviewed entries).

Member: 6-carboxytetrahydropterin synthase (EC 4.1.2.50). Genes: B0I10_11637 (A0A328WS04), B0I10_103274 (A0A328WUE4)
  7,8-dihydroneopterin 3'-triphosphate + H2O = 6-carboxy-5,6,7,8-tetrahydropterin + triphosphate + acetaldehyde + 2 H(+) [RHEA:27966]
Member: 7-carboxy-7-deazaguanine synthase (EC 4.3.99.3). Genes: queE (B0I10_103104, A0A328WU48)
  6-carboxy-5,6,7,8-tetrahydropterin + H(+) = 7-carboxy-7-carbaguanine + NH4(+) [RHEA:27974]
